Purine metabolism - Dickeya aquatica
KEGG pathway daq00230
Organism: Dickeya aquatica (Prokaryotes > Bacteria > Enterobacteria > Dickeya)
The steps and any description are KEGG's general ones. This genome's genes are matched to them by orthology.
Class: Metabolism > Nucleotide metabolism

## De novo purine biosynthesis, PRPP + glutamine => IMP (module M00048, complete in this genome)
1. 5-Phospho-alpha-D-ribose 1-diphosphate + L-Glutamine => 5-Phosphoribosylamine. 5-Phosphoribosylamine + Diphosphate + L-Glutamate <=> L-Glutamine + 5-Phospho-alpha-D-ribose 1-diphosphate + H2O (R01072, EC 2.4.2.14). Catalysed by amidophosphoribosyltransferase: purF (DAQ1742_01331).
2. 5-Phosphoribosylamine => 5'-Phosphoribosylglycinamide. ATP + 5-Phosphoribosylamine + Glycine <=> ADP + Orthophosphate + 5'-Phosphoribosylglycinamide (R04144, EC 6.3.4.13). Catalysed by phosphoribosylamine---glycine ligase: purD (DAQ1742_00313).
3. 5'-Phosphoribosylglycinamide => 5'-Phosphoribosyl-N-formylglycinamide. 10-Formyltetrahydrofolate + 5'-Phosphoribosylglycinamide <=> Tetrahydrofolate + 5'-Phosphoribosyl-N-formylglycinamide (R04325, EC 2.1.2.2). Catalysed by phosphoribosylglycinamide formyltransferase 1: purN (DAQ1742_03080). Alternatively: Formate + ATP + 5'-Phosphoribosylglycinamide <=> ADP + Orthophosphate + 5'-Phosphoribosyl-N-formylglycinamide (R06974, EC 6.3.1.21). Catalysed by phosphoribosylglycinamide formyltransferase 2: purT (DAQ1742_02292).
4. 5'-Phosphoribosyl-N-formylglycinamide => 2-(Formamido)-N1-(5'-phosphoribosyl)acetamidine. ATP + 5'-Phosphoribosyl-N-formylglycinamide + L-Glutamine + H2O <=> ADP + Orthophosphate + 2-(Formamido)-N1-(5'-phosphoribosyl)acetamidine + L-Glutamate (R04463, EC 6.3.5.3). Catalysed by phosphoribosylformylglycinamidine synthase: purL (DAQ1742_01067).
5. 2-(Formamido)-N1-(5'-phosphoribosyl)acetamidine => Aminoimidazole ribotide. ATP + 2-(Formamido)-N1-(5'-phosphoribosyl)acetamidine <=> ADP + Orthophosphate + Aminoimidazole ribotide (R04208, EC 6.3.3.1). Catalysed by phosphoribosylformylglycinamidine cyclo-ligase: purM (DAQ1742_03079).
6. Aminoimidazole ribotide => 5-Carboxyamino-1-(5-phospho-D-ribosyl)imidazole. ATP + Aminoimidazole ribotide + HCO3- <=> ADP + Orthophosphate + 5-Carboxyamino-1-(5-phospho-D-ribosyl)imidazole (R07404, EC 6.3.4.18). Catalysed by 5-(carboxyamino)imidazole ribonucleotide synthase: purK (DAQ1742_01162).
7. 5-Carboxyamino-1-(5-phospho-D-ribosyl)imidazole <=> 1-(5-Phospho-D-ribosyl)-5-amino-4-imidazolecarboxylate (R07405, EC 5.4.99.18). Catalysed by 5-(carboxyamino)imidazole ribonucleotide mutase: purE (DAQ1742_01163).
8. 1-(5-Phospho-D-ribosyl)-5-amino-4-imidazolecarboxylate <=> 1-(5'-Phosphoribosyl)-5-amino-4-(N-succinocarboxamide)-imidazole. ATP + 1-(5-Phospho-D-ribosyl)-5-amino-4-imidazolecarboxylate + L-Aspartate <=> ADP + Orthophosphate + 1-(5'-Phosphoribosyl)-5-amino-4-(N-succinocarboxamide)-imidazole (R04591, EC 6.3.2.6). Catalysed by phosphoribosylaminoimidazole-succinocarboxamide synthase: purC (DAQ1742_03068).
9. 1-(5'-Phosphoribosyl)-5-amino-4-(N-succinocarboxamide)-imidazole <=> 1-(5'-Phosphoribosyl)-5-amino-4-imidazolecarboxamide. 1-(5'-Phosphoribosyl)-5-amino-4-(N-succinocarboxamide)-imidazole <=> Fumarate + 1-(5'-Phosphoribosyl)-5-amino-4-imidazolecarboxamide (R04559, EC 4.3.2.2). Catalysed by adenylosuccinate lyase: DAQ1742_04227, purB (DAQ1742_02490).
10. 1-(5'-Phosphoribosyl)-5-amino-4-imidazolecarboxamide => 1-(5'-Phosphoribosyl)-5-formamido-4-imidazolecarboxamide. 10-Formyltetrahydrofolate + 1-(5'-Phosphoribosyl)-5-amino-4-imidazolecarboxamide <=> Tetrahydrofolate + 1-(5'-Phosphoribosyl)-5-formamido-4-imidazolecarboxamide (R04560, EC 2.1.2.3). Catalysed by phosphoribosylaminoimidazolecarboxamide formyltransferase / IMP cyclohydrolase: purH (DAQ1742_00314).
11. 1-(5'-Phosphoribosyl)-5-formamido-4-imidazolecarboxamide <=> IMP. IMP + H2O <=> 1-(5'-Phosphoribosyl)-5-formamido-4-imidazolecarboxamide (R01127, EC 3.5.4.10). Catalysed by phosphoribosylaminoimidazolecarboxamide formyltransferase / IMP cyclohydrolase: purH.

## Guanine ribonucleotide biosynthesis, IMP => GDP,GTP (module M00050, complete in this genome)
1. IMP => Xanthosine 5'-phosphate. IMP + NAD+ + H2O <=> Xanthosine 5'-phosphate + NADH + H+ (R01130, EC 1.1.1.205). Catalysed by IMP dehydrogenase: guaB (DAQ1742_01116).
2. Xanthosine 5'-phosphate => GMP. ATP + Xanthosine 5'-phosphate + Ammonia <=> AMP + Diphosphate + GMP (R01230, EC 6.3.5.2). Catalysed by GMP synthase (glutamine-hydrolysing): guaA (DAQ1742_01117), DAQ1742_01385. Alternatively: ATP + Xanthosine 5'-phosphate + L-Glutamine + H2O <=> AMP + Diphosphate + GMP + L-Glutamate (R01231, EC 6.3.5.2). Catalysed by GMP synthase (glutamine-hydrolysing): guaA, DAQ1742_01385.
3. GMP <=> GDP. ATP + GMP <=> ADP + GDP (R00332, EC 2.7.4.8). Catalysed by guanylate kinase: gmk (DAQ1742_00042).
4. GDP <=> GTP. ATP + GDP <=> ADP + GTP (R00330, EC 2.7.4.6). Catalysed by nucleoside-diphosphate kinase: ndk (DAQ1742_01104).

## Adenine ribonucleotide biosynthesis, IMP => ADP,ATP (module M00049, complete in this genome)
1. IMP => N6-(1,2-Dicarboxyethyl)-AMP. GTP + IMP + L-Aspartate <=> GDP + Orthophosphate + N6-(1,2-Dicarboxyethyl)-AMP (R01135, EC 6.3.4.4). Catalysed by adenylosuccinate synthase: purA (DAQ1742_03939).
2. N6-(1,2-Dicarboxyethyl)-AMP => AMP. N6-(1,2-Dicarboxyethyl)-AMP <=> Fumarate + AMP (R01083, EC 4.3.2.2). Catalysed by adenylosuccinate lyase: DAQ1742_04227, purB.
3. AMP <=> ADP. ATP + AMP <=> 2 ADP (R00127, EC 2.7.4.3). Catalysed by adenylate kinase: adk (DAQ1742_03129).
4. ADP <=> ATP. ATP + NDP <=> ADP + Nucleoside triphosphate (R00331, EC 2.7.4.6). Catalysed by nucleoside-diphosphate kinase: ndk.

## Deoxyribonucleotide biosynthesis, ADP/GDP/CDP/UDP => dATP/dGTP/dCTP/dUTP (module M00053, complete in this genome)
1. ADP => dADP. dADP + Thioredoxin disulfide + H2O <=> Thioredoxin + ADP (R02017, EC 1.17.4.1). Catalysed by ribonucleoside-diphosphate reductase alpha chain: nrdA (DAQ1742_03114); ribonucleoside-diphosphate reductase beta chain: nrdB (DAQ1742_03115).
2. dADP <=> dATP. ATP + dADP <=> ADP + dATP (R01137, EC 2.7.4.6). Catalysed by nucleoside-diphosphate kinase: ndk.
3. New starting compound: GDP => dGDP. dGDP + Thioredoxin disulfide + H2O <=> GDP + Thioredoxin (R02019, EC 1.17.4.1). Catalysed by ribonucleoside-diphosphate reductase alpha chain: nrdA; ribonucleoside-diphosphate reductase beta chain: nrdB.
4. dGDP <=> dGTP. ATP + dGDP <=> ADP + dGTP (R01857, EC 2.7.4.6). Catalysed by nucleoside-diphosphate kinase: ndk.
5. New starting compound: CDP => dCDP. dCDP + Thioredoxin disulfide + H2O <=> Thioredoxin + CDP (R02024, EC 1.17.4.1). Catalysed by ribonucleoside-diphosphate reductase alpha chain: nrdA; ribonucleoside-diphosphate reductase beta chain: nrdB.
6. dCDP => dCTP. ATP + dCDP <=> ADP + dCTP (R02326, EC 2.7.4.6). Catalysed by nucleoside-diphosphate kinase: ndk.
7. New starting compound: UDP => dUDP. dUDP + Thioredoxin disulfide + H2O <=> Thioredoxin + UDP (R02018, EC 1.17.4.1). Catalysed by ribonucleoside-diphosphate reductase alpha chain: nrdA; ribonucleoside-diphosphate reductase beta chain: nrdB.
8. dUDP => dUTP. ATP + dUDP <=> ADP + dUTP (R02331, EC 2.7.4.6). Catalysed by nucleoside-diphosphate kinase: ndk.

## Adenine ribonucleotide degradation, AMP => Urate (module M00958, partly present)
1. AMP => IMP. Reaction R00181. No gene is listed for this step.
2. IMP => Inosine. IMP + H2O <=> Inosine + Orthophosphate (R01126, EC 3.1.3.5, 3.1.3.-). Catalysed by 5'-nucleotidase / UDP-sugar diphosphatase: ushA (DAQ1742_03125); GMP/IMP 5'-nucleotidase: yrfG (DAQ1742_04137).
3. From the substrate of step 1: AMP => Adenosine. AMP + H2O <=> Adenosine + Orthophosphate (R00183, EC 3.1.3.5). Catalysed by 5'-nucleotidase / UDP-sugar diphosphatase: ushA.
4. Adenosine => Inosine. Adenosine + H2O <=> Inosine + Ammonia (R01560, EC 3.5.4.4). Catalysed by adenosine deaminase: add (DAQ1742_02193); purine-nucleoside/S-methyl-5'-thioadenosine phosphorylase / adenosine deaminase: yfiH (DAQ1742_00976).
5. Inosine <=> Hypoxanthine. Inosine + Orthophosphate <=> Hypoxanthine + alpha-D-Ribose 1-phosphate (R01863, EC 2.4.2.1). Catalysed by purine-nucleoside phosphorylase: deoD (DAQ1742_00719); purine-nucleoside/S-methyl-5'-thioadenosine phosphorylase / adenosine deaminase: yfiH; purine/pyrimidine-nucleoside phosphorylase: yaiE (DAQ1742_03263).
6. Hypoxanthine => Xanthine. Reaction R01768 or R01769. No gene is listed for this step.
7. Xanthine => Urate. Reaction R02103 or R02107. No gene is listed for this step.

## Guanine ribonucleotide degradation, GMP => Urate (module M00959, partly present)
1. GMP => Guanosine. GMP + H2O <=> Guanosine + Orthophosphate (R01227, EC 3.1.3.5, 3.1.3.-). Catalysed by 5'-nucleotidase / UDP-sugar diphosphatase: ushA; GMP/IMP 5'-nucleotidase: yrfG.
2. Guanosine <=> Guanine. Guanosine + Orthophosphate <=> Guanine + alpha-D-Ribose 1-phosphate (R02147, EC 2.4.2.1). Catalysed by purine-nucleoside phosphorylase: deoD; purine-nucleoside/S-methyl-5'-thioadenosine phosphorylase / adenosine deaminase: yfiH; purine/pyrimidine-nucleoside phosphorylase: yaiE.
3. Guanine => Xanthine. Guanine + H2O <=> Xanthine + Ammonia (R01676, EC 3.5.4.3). Catalysed by guanine deaminase: guaD (DAQ1742_02577).
4. Xanthine => Urate. Reaction R02103 or R02107. No gene is listed for this step.

## Further reactions
  5-Hydroxy-2-oxo-4-ureido-2,5-dihydro-1H-imidazole-5-carboxylate => (S)-Allantoin. 5-Hydroxy-2-oxo-4-ureido-2,5-dihydro-1H-imidazole-5-carboxylate <=> (S)-Allantoin + CO2 (R06604, EC 4.1.1.97). Catalysed by 2-oxo-4-hydroxy-4-carboxy-5-ureidoimidazoline decarboxylase: DAQ1742_00577.
  (S)-Allantoin <=> Allantoate. (S)-Allantoin + H2O <=> Allantoate (R02425, EC 3.5.2.5). Catalysed by allantoinase: cda (DAQ1742_03484).
  D-Ribose 5-phosphate => 5-Phospho-alpha-D-ribose 1-diphosphate. ATP + D-Ribose 5-phosphate <=> AMP + 5-Phospho-alpha-D-ribose 1-diphosphate (R01049, EC 2.7.6.1). Catalysed by ribose-phosphate pyrophosphokinase: prsA (DAQ1742_02138).
  1-(5'-Phosphoribosyl)-5-amino-4-imidazolecarboxamide <=> 5-Amino-4-imidazolecarboxyamide. 1-(5'-Phosphoribosyl)-5-amino-4-imidazolecarboxamide + Diphosphate <=> 5-Amino-4-imidazolecarboxyamide + 5-Phospho-alpha-D-ribose 1-diphosphate (R04378, EC 2.4.2.7). Catalysed by adenine phosphoribosyltransferase: apt (DAQ1742_03134).
  AMP => Adenine. AMP + H2O <=> Adenine + D-Ribose 5-phosphate (R00182, EC 3.2.2.4). Catalysed by AMP nucleosidase: amn (DAQ1742_02917); pyrimidine/purine-5'-nucleotide nucleosidase: yqdH (DAQ1742_03335).
  Hypoxanthine => IMP. IMP + Diphosphate <=> Hypoxanthine + 5-Phospho-alpha-D-ribose 1-diphosphate (R01132, EC 2.4.2.8). Catalysed by hypoxanthine phosphoribosyltransferase: hpt (DAQ1742_01000).
  Adenine <=> Deoxyadenosine. Deoxyadenosine + Orthophosphate <=> Adenine + 2-Deoxy-D-ribose 1-phosphate (R02557, EC 2.4.2.1). Catalysed by purine-nucleoside phosphorylase: deoD.
  dAMP <=> dADP. ATP + dAMP <=> ADP + dADP (R01547, EC 2.7.4.3). Catalysed by adenylate kinase: adk.
  dAMP <=> Deoxyadenosine. dAMP + H2O <=> Deoxyadenosine + Orthophosphate (R02088, EC 3.1.3.5, 3.1.3.89). Catalysed by 5'-deoxynucleotidase: yfbR (DAQ1742_01349); 5'-nucleotidase / UDP-sugar diphosphatase: ushA.
  Deoxyadenosine => Deoxyinosine. Deoxyadenosine + H2O <=> Deoxyinosine + Ammonia (R02556, EC 3.5.4.4). Catalysed by adenosine deaminase: add.
  Deoxyinosine <=> Hypoxanthine. Deoxyinosine + Orthophosphate <=> Hypoxanthine + 2-Deoxy-D-ribose 1-phosphate (R02748, EC 2.4.2.1). Catalysed by purine-nucleoside phosphorylase: deoD.
  AMP <=> Adenine. AMP + Diphosphate <=> Adenine + 5-Phospho-alpha-D-ribose 1-diphosphate (R00190, EC 2.4.2.7). Catalysed by adenine phosphoribosyltransferase: apt.
  Adenosine <=> Adenine. Adenosine + Orthophosphate <=> Adenine + alpha-D-Ribose 1-phosphate (R01561, EC 2.4.2.1). Catalysed by purine-nucleoside phosphorylase: deoD; purine-nucleoside/S-methyl-5'-thioadenosine phosphorylase / adenosine deaminase: yfiH; purine/pyrimidine-nucleoside phosphorylase: yaiE.
  Xanthine => Xanthosine 5'-phosphate. Xanthosine 5'-phosphate + Diphosphate <=> Xanthine + 5-Phospho-alpha-D-ribose 1-diphosphate (R02142, EC 2.4.2.22, 2.4.2.8). Catalysed by hypoxanthine phosphoribosyltransferase: hpt; xanthine phosphoribosyltransferase: gpt (DAQ1742_03456).
  Xanthosine 5'-phosphate => Xanthosine. Xanthosine 5'-phosphate + H2O <=> Xanthosine + Orthophosphate (R02719, EC 3.1.3.5). Catalysed by 5'-nucleotidase / UDP-sugar diphosphatase: ushA.
  Xanthosine <=> Xanthine. Xanthosine + Orthophosphate <=> Xanthine + alpha-D-Ribose 1-phosphate (R02297, EC 2.4.2.1). Catalysed by purine-nucleoside phosphorylase: deoD; purine/pyrimidine-nucleoside phosphorylase: yaiE.
  (S)-Allantoin <=> (R)(-)-Allantoin (R03925, EC 5.1.99.3). Catalysed by allantoin racemase: hyuE (DAQ1742_03485).
  Allantoate => (S)-Ureidoglycine. Allantoate + H2O <=> (S)-Ureidoglycine + Ammonia + CO2 (R02423, EC 3.5.3.9). Catalysed by allantoate deiminase: allC (DAQ1742_03471).
  Oxalureate => Oxamate + Carbamoyl phosphate. Carbamoyl phosphate + Oxamate <=> Orthophosphate + Oxalureate (R02937, EC 2.1.3.5). Catalysed by oxamate carbamoyltransferase: atzE (DAQ1742_03480).
  Oxamate => Oxalate + Ammonia. Oxamate + H2O <=> Oxalate + Ammonia (R11617, EC 3.5.1.126). Catalysed by oxamate amidohydrolase: DAQ1742_03478.
  (S)-Ureidoglycine => Glycine + Oxalureate. (S)-Ureidoglycine + Glyoxylate <=> Glycine + Oxalureate (R10908, EC 2.6.1.112). Catalysed by (S)-ureidoglycine---glyoxylate transaminase: pucG (DAQ1742_03472).
  P1,P4-Bis(5'-adenosyl)tetraphosphate => ADP. P1,P4-Bis(5'-adenosyl)tetraphosphate + H2O <=> 2 ADP (R00125, EC 3.6.1.41). Catalysed by bis(5'-nucleosyl)-tetraphosphatase (symmetrical): apaH (DAQ1742_03862).
  ATP => AMP. ATP + H2O <=> AMP + Diphosphate (R00087, EC 3.6.1.9). Catalysed by nucleoside triphosphate diphosphatase: mazG (DAQ1742_03550).
  ATP => 3',5'-Cyclic AMP. ATP <=> 3',5'-Cyclic AMP + Diphosphate (R00089, EC 4.6.1.1). Catalysed by adenylate cyclase, class 1: cyaA (DAQ1742_04205); adenylate cyclase, class 2: cyaB (DAQ1742_01655).
  3',5'-Cyclic AMP => AMP. 3',5'-Cyclic AMP + H2O <=> AMP (R00191, EC 3.1.4.53). Catalysed by 3',5'-cyclic-AMP phosphodiesterase: cpdA (DAQ1742_00421).
  ATP => dATP. ATP + Formate <=> dATP + CO2 + H2O (R11634, EC 1.1.98.6). Catalysed by ribonucleoside-triphosphate reductase (formate): nrdD (DAQ1742_00463).
  Guanine => GMP. GMP + Diphosphate <=> Guanine + 5-Phospho-alpha-D-ribose 1-diphosphate (R01229, EC 2.4.2.22, 2.4.2.8). Catalysed by hypoxanthine phosphoribosyltransferase: hpt; xanthine phosphoribosyltransferase: gpt.
  dGTP => dGMP. dGTP + H2O <=> dGMP + Diphosphate (R01855, EC 3.6.1.-). Catalysed by XTP/dITP diphosphohydrolase: rdgB (DAQ1742_03625).
  dGMP <=> Deoxyguanosine. dGMP + H2O <=> Deoxyguanosine + Orthophosphate (R01968, EC 3.1.3.5, 3.1.3.89). Catalysed by 5'-deoxynucleotidase: yfbR; 5'-nucleotidase / UDP-sugar diphosphatase: ushA.
  dGMP <=> dGDP. ATP + dGMP <=> ADP + dGDP (R02090, EC 2.7.4.8). Catalysed by guanylate kinase: gmk.
  N6-Succino-2-amino-2'-deoxyadenylate => dZMP. N6-Succino-2-amino-2'-deoxyadenylate <=> dZMP + Fumarate (R12851, EC 4.3.2.2). Catalysed by adenylosuccinate lyase: DAQ1742_04227, purB.
  dZMP => dZDP. dZMP + ATP <=> dZDP + ADP (R12852, EC 2.7.4.8). Catalysed by guanylate kinase: gmk.
  dZDP => dZTP. dZDP + ATP <=> dZTP + ADP (R12853, EC 2.7.4.6). Catalysed by nucleoside-diphosphate kinase: ndk.
  Deoxyguanosine <=> Guanine. Deoxyguanosine + Orthophosphate <=> Guanine + 2-Deoxy-D-ribose 1-phosphate (R01969, EC 2.4.2.1). Catalysed by purine-nucleoside phosphorylase: deoD.
  dGTP => Deoxyguanosine. dGTP + H2O <=> Deoxyguanosine + Triphosphate (R01856, EC 3.1.5.1). Catalysed by dGTPase: dgt (DAQ1742_01022).
  GTP => GMP. GTP + H2O <=> GMP + Diphosphate (R00426, EC 3.6.1.9). Catalysed by nucleoside triphosphate diphosphatase: mazG.
  GTP => Guanosine 3'-diphosphate 5'-triphosphate. ATP + GTP <=> AMP + Guanosine 3'-diphosphate 5'-triphosphate (R00429, EC 2.7.6.5). Catalysed by GTP pyrophosphokinase: relA (DAQ1742_03551); GTP diphosphokinase / guanosine-3',5'-bis(diphosphate) 3'-diphosphatase: spoT (DAQ1742_00040).
  Guanosine 3'-diphosphate 5'-triphosphate <=> Guanosine 3',5'-bis(diphosphate). Guanosine 3'-diphosphate 5'-triphosphate + H2O <=> Guanosine 3',5'-bis(diphosphate) + Orthophosphate (R03409, EC 3.6.1.11, 3.6.1.40). Catalysed by exopolyphosphatase / guanosine-5'-triphosphate,3'-diphosphate pyrophosphatase: gppA (DAQ1742_04250), ppx (DAQ1742_01153).
  Guanosine 3',5'-bis(diphosphate) <=> GDP. Guanosine 3',5'-bis(diphosphate) + H2O <=> GDP + Diphosphate (R00336, EC 3.1.7.2). Catalysed by GTP diphosphokinase / guanosine-3',5'-bis(diphosphate) 3'-diphosphatase: spoT.
  GTP => 3',5'-Cyclic GMP. GTP <=> 3',5'-Cyclic GMP + Diphosphate (R00434, EC 4.6.1.1). Catalysed by adenylate cyclase, class 1: cyaA; adenylate cyclase, class 2: cyaB.
  GTP => dGTP. GTP + Formate <=> dGTP + CO2 + H2O (R11633, EC 1.1.98.6). Catalysed by ribonucleoside-triphosphate reductase (formate): nrdD.
  ITP => IDP. ITP + H2O <=> IDP + Orthophosphate (R00719, EC 3.6.1.73). Catalysed by inosine/xanthosine triphosphatase: yjjX (DAQ1742_03906).
  IDP <=> ITP. ATP + IDP <=> ADP + ITP (R00722, EC 2.7.4.6). Catalysed by nucleoside-diphosphate kinase: ndk.
  ITP => IMP. ITP + H2O <=> IMP + Diphosphate (R00720, EC 3.6.1.66). Catalysed by XTP/dITP diphosphohydrolase: rdgB; nucleoside triphosphate diphosphatase: mazG.
  ADP-ribose => D-Ribose 5-phosphate. ADP-ribose + H2O <=> AMP + D-Ribose 5-phosphate (R01054, EC 3.6.1.13, 3.6.1.-). Catalysed by ADP-ribose diphosphatase: nudF (DAQ1742_00419); ADP compounds hydrolase: nudE (DAQ1742_04135).
  alpha-D-Ribose 1-phosphate <=> D-Ribose 5-phosphate (R01057, EC 5.4.2.2, 5.4.2.7). Catalysed by phosphoglucomutase: pgm (DAQ1742_03005); phosphopentomutase: deoB (DAQ1742_00718).
  XTP => Xanthosine 5'-phosphate. XTP + H2O <=> Xanthosine 5'-phosphate + Diphosphate (R02720, EC 3.6.1.66). Catalysed by XTP/dITP diphosphohydrolase: rdgB.
  dIDP <=> dITP. ATP + dIDP <=> ADP + dITP (R03530, EC 2.7.4.6). Catalysed by nucleoside-diphosphate kinase: ndk.
  dITP => 2'-Deoxyinosine 5'-phosphate. dITP + H2O <=> 2'-Deoxyinosine 5'-phosphate + Diphosphate (R03531, EC 3.6.1.66). Catalysed by XTP/dITP diphosphohydrolase: rdgB.
  2',3'-Cyclic AMP => 3'-AMP. 2',3'-Cyclic AMP + H2O <=> 3'-AMP (R03537, EC 3.1.4.16). Catalysed by 2',3'-cyclic-nucleotide 2'-phosphodiesterase / 3'-nucleotidase: cpdB (DAQ1742_03595).
  3'-AMP => Adenosine. 3'-AMP + H2O <=> Adenosine + Orthophosphate (R01562, EC 3.1.3.6). Catalysed by 2',3'-cyclic-nucleotide 2'-phosphodiesterase / 3'-nucleotidase: cpdB.
  2',3'-Cyclic GMP => Guanosine 3'-phosphate. 2',3'-Cyclic GMP + H2O <=> Guanosine 3'-phosphate (R05135, EC 3.1.4.16). Catalysed by 2',3'-cyclic-nucleotide 2'-phosphodiesterase / 3'-nucleotidase: cpdB.
  Guanosine 3'-phosphate => Guanosine. Guanosine 3'-phosphate + H2O <=> Guanosine + Orthophosphate (R02148, EC 3.1.3.6). Catalysed by 2',3'-cyclic-nucleotide 2'-phosphodiesterase / 3'-nucleotidase: cpdB.
  Sulfate => Adenylyl sulfate. ATP + Sulfate <=> Diphosphate + Adenylyl sulfate (R00529, EC 2.7.7.4). Catalysed by sulfate adenylyltransferase subunit 1: cysN (DAQ1742_03532); sulfate adenylyltransferase subunit 2: cysD (DAQ1742_03533).

## Compounds on the reference map, across all species
ATP; ADP; CO2; Ammonia; AMP; GDP; Glycine; DNA; GTP; RNA; Glyoxylate; 3'-Phosphoadenylyl sulfate; Adenosine 3',5'-bisphosphate; Sulfate; L-Glutamine; ITP; Urea; IDP; D-Ribose 5-phosphate; 5-Phospho-alpha-D-ribose 1-diphosphate; IMP; dATP; GMP; Adenine; Carbamoyl phosphate; dADP; Oxalate; Adenosine; Adenylyl sulfate; Guanine; Hypoxanthine; dGTP; HCO3-; Inosine; ADP-ribose; Deoxyguanosine; dAMP; dGDP; dGMP; Urate; Xanthine; Guanosine; Allantoate; Deoxyadenosine; 3',5'-Cyclic AMP; (S)-Ureidoglycolate; alpha-D-Ribose 1-phosphate; Xanthosine 5'-phosphate; XTP; Oxalureate; 3',5'-Cyclic GMP; Guanosine 3',5'-bis(diphosphate); P1,P4-Bis(5'-adenosyl)tetraphosphate; P1,P4-Bis(5'-guanosyl) tetraphosphate; dIDP; dITP; 3'-AMP; Oxamate; Xanthosine; (S)-Ureidoglycine; (R)(-)-Allantoin; (S)-Allantoin; 2',3'-Cyclic AMP; N-Formiminoglycine; 5-Phosphoribosylamine; Aminoimidazole ribotide; Adenosine tetraphosphate; Inosine 5'-tetraphosphate; N6-(1,2-Dicarboxyethyl)-AMP; 5'-Phosphoribosylglycinamide; 5-Amino-4-imidazolecarboxyamide; 5'-Phosphoribosyl-N-formylglycinamide; P1,P4-Bis(5'-xanthosyl) tetraphosphate; Guanosine 3'-diphosphate 5'-triphosphate; 2-(Formamido)-N1-(5'-phosphoribosyl)acetamidine; 1-(5'-Phosphoribosyl)-5-amino-4-imidazolecarboxamide; 1-(5'-Phosphoribosyl)-5-formamido-4-imidazolecarboxamide; 1-(5-Phospho-D-ribosyl)-5-amino-4-imidazolecarboxylate; 1-(5'-Phosphoribosyl)-5-amino-4-(N-succinocarboxamide)-imidazole; 5-Aminoimidazole; Deoxyinosine; Urate-3-ribonucleoside; 5-Ureido-4-imidazole carboxylate; 5-Amino-4-imidazole carboxylate; Acetyl adenylate; Guanosine 3'-phosphate; 2',3'-Cyclic GMP; Imidazolone; 2'-Deoxyinosine 5'-phosphate; P1,P3-Bis(5'-adenosyl) triphosphate; 5'-Benzoylphosphoadenosine; 5'-Butyrylphosphoinosine; 5-Hydroxyisourate; 5-Hydroxy-2-oxo-4-ureido-2,5-dihydro-1H-imidazole-5-carboxylate; 5-Carboxyamino-1-(5-phospho-D-ribosyl)imidazole; N6-Succino-2-amino-2'-deoxyadenylate; dZMP; dZDP; dZTP; 8-Hydroxyadenine; 2,8-Dihydroxyadenine

## Modules complete in this genome
  De novo purine biosynthesis, PRPP + glutamine => IMP (M00048)
  Adenine ribonucleotide biosynthesis, IMP => ADP,ATP (M00049)
  Guanine ribonucleotide biosynthesis, IMP => GDP,GTP (M00050)
  Deoxyribonucleotide biosynthesis, ADP/GDP/CDP/UDP => dATP/dGTP/dCTP/dUTP (M00053)
  PRPP biosynthesis, ribose-5P => PRPP (M00005)

## Related pathways
  Pentose phosphate pathway; Arginine biosynthesis; Alanine, aspartate and glutamate metabolism; Glycine, serine and threonine metabolism; Histidine metabolism; Glyoxylate and dicarboxylate metabolism; Thiamine metabolism; Riboflavin metabolism; Folate biosynthesis
